Pyruvate oxidation in Peptacetobacter hiranonis DSM 13275

Genome GCF_008151785.1 (Clostridia); 5 of 10 orthologous groups present.

- PorA, Pyruvate:ferredoxin oxidoreductase or related 2-oxoacid:ferredoxin oxidoreductase, alpha subunit (COG0674; EC 1.2.7.1): KGNDJEFE_RS01665 (WP_006438927.1, 354 aa), KGNDJEFE_RS03970 (WP_040410394.1, 1178 aa)
- PorB, Pyruvate:ferredoxin oxidoreductase or related 2-oxoacid:ferredoxin oxidoreductase, beta subunit (COG1013; EC 1.2.7.1): KGNDJEFE_RS01670 (WP_006438928.1, 252 aa), KGNDJEFE_RS03970 (WP_040410394.1, 1178 aa)
- PorG, Pyruvate:ferredoxin oxidoreductase or related 2-oxoacid:ferredoxin oxidoreductase, gamma subunit (COG1014; EC 1.2.7.1): KGNDJEFE_RS01675 (WP_006438929.1, 181 aa), KGNDJEFE_RS03970 (WP_040410394.1, 1178 aa)
- PorD, Pyruvate:ferredoxin oxidoreductase or related 2-oxoacid:ferredoxin oxidoreductase, delta subunit (COG1144; EC 1.2.7.1): KGNDJEFE_RS03970 (WP_040410394.1, 1178 aa)
- PflD, Pyruvate-formate lyase (COG1882; EC 2.3.1.54): KGNDJEFE_RS01920 (WP_040410175.1, 803 aa), KGNDJEFE_RS02515 (WP_006439638.1, 789 aa), KGNDJEFE_RS05010 (WP_006439425.1, 796 aa), KGNDJEFE_RS10105 (WP_006440715.1, 744 aa)
Not found in this genome: AcoB (COG0022), AceF (COG0508), AcoA (COG1071), AceE (COG2609), PDC1 (COG3961)
